L-tryptophan biosynthesis in Heterosigma akashiwo
Subsystem of 16bestgem Heterosigma akashiwo, a genome-scale metabolic model of Heterosigma akashiwo. It holds 5 reactions and 8 genes.

1. Chorismate pyruvate-lyase (amino-accepting) (ANTHRANSYN-RXN)
   chorismate + L-glutamine → H+ + anthranilate + L-glutamate + pyruvate  (cytosol)
   Genes: (H_akashiwo_Contig62_39_1) or (H_akashiwo_Contig41_52_1)

2. N-(5-Phospho-D-ribosyl)anthranilate:pyrophosphate (PRTRANS-RXN)
   diphosphate + N-(5-phosphoribosyl)-anthranilate ⇌ anthranilate + 5-phospho-α-D-ribose 1-diphosphate  (cytosol)
   Genes: H_akashiwo_Contig780_22_1

3. N-(5-Phospho-beta-D-ribosyl)anthranilate ketol-isomerase (PRAISOM-RXN)
   N-(5-phosphoribosyl)-anthranilate → 1-(2-carboxyphenylamino)-1-deoxy-D-ribulose 5-phosphate  (cytosol)
   Genes: (H_akashiwo_Contig62_39_1) or (H_akashiwo_Contig41_52_1)

4. 1-(2-Carboxyphenylamino)-1-deoxy-D-ribulose-5-phosphate (IGPSYN-RXN)
   H+ + 1-(2-carboxyphenylamino)-1-deoxy-D-ribulose 5-phosphate → (1S,2R)-1-C-(indol-3-yl)glycerol 3-phosphate + CO2 + H2O  (cytosol)
   Genes: (H_akashiwo_Contig70_24_1) or (H_akashiwo_Contig1605_2_1) or (H_akashiwo_Contig62_39_1) or (H_akashiwo_Contig41_52_1) or (H_akashiwo_Contig2_124_1)

5. (1S,2R)-1-C-(indol-3-yl)glycerol 3-phosphate (RXN0-2381)
   (1S,2R)-1-C-(indol-3-yl)glycerol 3-phosphate ⇌ indole + D-glyceraldehyde 3-phosphate  (cytosol)
   Genes: (H_akashiwo_Contig168_15_1 and H_akashiwo_Contig307_17_1) or (H_akashiwo_Contig62_39_1) or (H_akashiwo_Contig41_52_1)

Genes: H_akashiwo_Contig62_39_1, H_akashiwo_Contig41_52_1, H_akashiwo_Contig70_24_1, H_akashiwo_Contig1605_2_1, H_akashiwo_Contig2_124_1, H_akashiwo_Contig780_22_1, H_akashiwo_Contig168_15_1, H_akashiwo_Contig307_17_1